Organism: Arthrobacter mobilis. Proteins placed by automatic annotation (unreviewed entries).

Sub-pathway: L-tryptophan from chorismate
Step 1 of 5: anthranilate synthase (EC 4.1.3.27). Genes: trpE (HGG74_16060, A0A7X6HGY1)
  chorismate + L-glutamine = anthranilate + pyruvate + L-glutamate + H(+) [RHEA:21732]
Step 2 of 5: anthranilate phosphoribosyltransferase (EC 2.4.2.18). Genes: trpD (HGG74_05490, A0A7X6HD84)
  N-(5-phospho-beta-D-ribosyl)anthranilate + diphosphate = 5-phospho-alpha-D-ribose 1-diphosphate + anthranilate [RHEA:11768]
Step 3 of 5: phosphoribosylanthranilate isomerase (EC 5.3.1.24). Genes: HGG74_20780 (A0A7X6K846)
  N-(5-phospho-beta-D-ribosyl)anthranilate = 1-(2-carboxyphenylamino)-1-deoxy-D-ribulose 5-phosphate [RHEA:21540]
Step 4 of 5: indole-3-glycerol-phosphate synthase (EC 4.1.1.48). Genes: trpC (HGG74_16045, A0A7X6HFC8)
  1-(2-carboxyphenylamino)-1-deoxy-D-ribulose 5-phosphate + H(+) = (1S,2R)-1-C-(indol-3-yl)glycerol 3-phosphate + CO2 + H2O [RHEA:23476]
Step 5 of 5: tryptophan synthase (EC 4.2.1.20). Genes: trpB (HGG74_16040, A0A7X6K5Q3), trpA (HGG74_16035, A0A7X6K6L2)
  (1S,2R)-1-C-(indol-3-yl)glycerol 3-phosphate + L-serine = D-glyceraldehyde 3-phosphate + L-tryptophan + H2O [RHEA:10532]

Pathway: L-tryptophan biosynthesis (amino-acid biosynthesis) in Arthrobacter mobilis.
